Organism: Chenopodium quinoa
Source: MapMan bin assignment (MapMan store resource 546)

Genes assigned to this bin (4):
aur62003121-ra, aur62007941-ra, aur62008496-ra, aur62021598-ra

MapMan bin: Vesicle trafficking > multi-pathway trafficking regulation > target membrane fusion > SNARE membrane fusion complexes > Qbc-type SNARE components > SNAP25-group component
Identifier: 22.5.3.1.3.1
Parent bin: Vesicle trafficking > multi-pathway trafficking regulation > target membrane fusion > SNARE membrane fusion complexes > Qbc-type SNARE components
